MapMan bin: Protein homeostasis > ubiquitin-proteasome system > 26S proteasome > 19S regulatory particle > non-ATPase components > regulatory component RPN1
Species: Quercus lobata
Database: MapMan bin assignment (PLAZA 5.0)
Identifier: 19.2.5.2.2.1
Parent bin: Protein homeostasis > ubiquitin-proteasome system > 26S proteasome > 19S regulatory particle > non-ATPase components

Genes assigned to this bin (2):
- LOC115955995 (26S proteasome non-ATPase regulatory subunit 2 homolog A-like)
- LOC115955334 (26S proteasome non-ATPase regulatory subunit 2 homolog A)
